Pentose phosphate pathway in Haplochromis burtoni

Class: Carbohydrate degradation. Proteins placed by automatic annotation (unreviewed entries).

Sub-pathway: D-ribose 5-phosphate from D-ribulose 5-phosphate (non-oxidative stage)
Step 1 of 1: ribose-5-phosphate isomerase (EC 5.3.1.6). Genes: ENSHBUG00000000267.1 (A0A3Q2WNQ1)
  aldehydo-D-ribose 5-phosphate = D-ribulose 5-phosphate [RHEA:14657]

Sub-pathway: D-glyceraldehyde 3-phosphate and beta-D-fructose 6-phosphate from D-ribose 5-phosphate and D-xylulose 5-phosphate (non-oxidative stage)
Step 2 of 3: transaldolase (EC 2.2.1.2). Genes: ENSHBUG00000008936.1 (A0A3Q2V9I9)
  D-sedoheptulose 7-phosphate + D-glyceraldehyde 3-phosphate = D-erythrose 4-phosphate + beta-D-fructose 6-phosphate [RHEA:17053]

Sub-pathway: D-ribulose 5-phosphate from D-glucose 6-phosphate (oxidative stage)
Step 1 of 3: glucose-6-phosphate dehydrogenase (NADP(+)) (EC 1.1.1.49); glucose-6-phosphate dehydrogenase [NAD(P)(+)] (EC 1.1.1.363). Genes: ENSHBUG00000011619.1 (A0A3Q2WNL3), ENSHBUG00000023637.1 (A0A3Q2XIW4)
  D-glucose 6-phosphate + NADP(+) = 6-phospho-D-glucono-1,5-lactone + NADPH + H(+) [RHEA:15841]
Step 2 of 3: 6-phosphogluconolactonase (EC 3.1.1.31). Genes: ENSHBUG00000003287.1 (A0A3Q2WCX0)
  6-phospho-D-glucono-1,5-lactone + H2O = 6-phospho-D-gluconate + H(+) [RHEA:12556]
Step 3 of 3: phosphogluconate dehydrogenase (NADP(+)-dependent, decarboxylating) (EC 1.1.1.44). Genes: ENSHBUG00000020563.1 (A0A3Q2WAH9)
  6-phospho-D-gluconate + NADP(+) = D-ribulose 5-phosphate + CO2 + NADPH [RHEA:10116]

Not placed at a step:
Other members. Genes: ENSHBUG00000002301.1 (A0A3Q2V234), ENSHBUG00000000267.1 (A0A3Q3BXQ4)
